Organism: Vanilla planifolia
Source: MapMan bin assignment (PLAZA 5.0)

Genes assigned to this bin (1):
- HPP92_013793

MapMan bin: Protein modification > lipidation > glycophosphatidylinositol (GPI) anchor addition > GPI transamidase complex > component GAA1
Identifier: 18.3.4.2.5
Parent bin: Protein modification > lipidation > glycophosphatidylinositol (GPI) anchor addition > GPI transamidase complex
